A KEGG organism pathway
Organism: Rodentibacter haemolyticus (Prokaryotes > Bacteria > other Gammaproteobacteria > Rodentibacter)
Derived from the reference map by orthology, which does not show that the pathway is active here.
Only part of this genome's gene assignments is listed here.

Interactions and regulation (reference wiring, genes placed by orthology)
  Key: -> activation, -| inhibition, => induced expression, =| repressed expression, --- binding, -+- dissociation, ..> indirect effect, -/- lost interaction, ... state change.
  Orthophosphate is linked to phoR (relation type not given)
  phoR -> phoB (phosphorylation)
  phoB => phoA
  Nitrate/Nitrite is linked to narQ (relation type not given)
  D-Glucose 6-phosphate is linked to uhpC (relation type not given)
  uhpC -> uhpB
  L-Noradrenaline/L-Adrenaline -> qseC
  Ubiquinone/Menaquinone/2-Demethylmenaquinone -| IHV77_03830 [arcB]
  IHV77_03830 [arcB] -> arcA (phosphorylation)
  glnD -> glnB
  L-Noradrenaline/L-Adrenaline is linked to qseC (relation type not given)

Genes
  frdA (IHV77_03325): fumarate reductase (quinol) flavoprotein subunit [K00244; EC 1.3.5.1]
  IHV77_03330: succinate dehydrogenase/fumarate reductase iron-sulfur subunit [K00245; EC 1.3.5.1]
  frdC (IHV77_03335): succinate dehydrogenase subunit C [K00246]
  frdD (IHV77_03340): succinate dehydrogenase subunit D [K00247]
  IHV77_09285: cytochrome ubiquinol oxidase subunit I [K00425; EC 7.1.1.7]
  cydB (IHV77_09290): cytochrome d ubiquinol oxidase subunit II [K00426; EC 7.1.1.7]
  IHV77_11460: acetyl-CoA C-acetyltransferase [K00626; EC 2.3.1.9]
  glnD (IHV77_01360): bifunctional uridylyltransferase/uridylyl-removing protein GlnD [K00990; EC 2.7.7.59]
  atoD (IHV77_11445): acetate CoA-transferase subunit alpha [K01034; EC 2.8.3.8, 2.8.3.9]
  IHV77_11450: CoA transferase subunit B [K01035; EC 2.8.3.8, 2.8.3.9]
  phoA (IHV77_07455): alkaline phosphatase [K01077; EC 3.1.3.1]
  citF (IHV77_03015): citrate lyase subunit alpha [K01643; EC 2.8.3.10]
  citE (IHV77_03010): citrate (pro-3S)-lyase subunit beta [K01644; EC 4.1.3.34]
  citD (IHV77_03005): citrate lyase subunit gamma (acyl carrier protein) [K01646]
  citC (IHV77_05970): [citrate (pro-3S)-lyase] ligase [K01910; EC 6.2.1.22]
  glnA (IHV77_03435): glutamate--ammonia ligase [K01915; EC 6.3.1.2]
  pstS (IHV77_00230): phosphate transport system substrate-binding protein [K02040]
  dnaA (IHV77_02585): chromosomal replication initiator protein [K02313]
  csrA (IHV77_07690): carbon storage regulator [K03563]
  glnB (IHV77_04975): nitrogen regulatory protein P-II 1 [K04751]
  msrP (IHV77_07300): methionine sulfoxide reductase catalytic subunit [K07147; EC 1.8.-.-]
  phoR (IHV77_00205): phosphate regulon sensor histidine kinase PhoR [K07636; EC 2.7.13.3]
  cpxA (IHV77_05540): envelope stress sensor histidine kinase CpxA [K07640; EC 2.7.13.3]
  qseC (IHV77_11745): two-component system sensor histidine kinase QseC [K07645; EC 2.7.13.3]
  IHV77_03830: response regulator [K07648; EC 2.7.13.3]
  phoB (IHV77_00210): two-component system, OmpR family, phosphate regulon response regulator PhoB [K07657]
  narQ (IHV77_09245): nitrate/nitrite two-component system sensor histidine kinase NarQ [K07674; EC 2.7.13.3]
  uhpB (IHV77_02475): signal transduction histidine-protein kinase/phosphatase UhpB [K07675; EC 2.7.13.3]
  arcA (IHV77_05435): two-component system, OmpR family, aerobic respiration control protein ArcA [K07773]
  uhpC (IHV77_02470): MFS transporter, OPA family, sugar phosphate sensor protein UhpC [K07783]
  uhpT (IHV77_02520): MFS transporter, OPA family, hexose phosphate transport protein UhpT [K07784]
  crp (IHV77_04115): CRP/FNR family transcriptional regulator, cyclic AMP receptor protein [K10914]
  citG (IHV77_03020): triphosphoribosyl-dephospho-CoA synthase CitG [K13927; EC 2.7.7.61, 2.4.2.52]

This pathway is Two-component system - Rodentibacter haemolyticus.
KEGG pathway rhae02020
Class: Environmental Information Processing > Signal transduction
